Lipoprotein biosynthesis (diacylglyceryl transfer) in Allosphingorhabdus lutea

Class: Protein modification. Proteins placed by automatic annotation (unreviewed entries).

Member: phosphatidylglycerol--prolipoprotein diacylglyceryl transferase (EC 2.5.1.145). Genes: lgt (LPB140_05280, A0A1L3JAZ5), lgt (LPB140_05405, A0A1L3JB42)
  L-cysteinyl-[prolipoprotein] + a 1,2-diacyl-sn-glycero-3-phospho-(1'-sn-glycerol) = an S-1,2-diacyl-sn-glyceryl-L-cysteinyl-[prolipoprotein] + sn-glycerol 1-phosphate + H(+) [RHEA:56712]
